Organism: Limnochorda pilosa HC45, genome GCF_001544015.1 (Other_Bacillota); 2 of 3 orthologous groups of one pathway present.

- LipA, Lipoate synthase (COG0320; EC 2.8.1.8): LIP_RS05625 (WP_231699393.1, 314 aa)
- LplA, Lipoate-protein ligase A (COG0095; EC 6.3.1.20): LIP_RS04985 (WP_068135125.1, 250 aa), LIP_RS17185 (WP_198409606.1, 321 aa)
Not found in this genome: LipB (COG0321)

Pathway or system: Lipoate biosynthesis.
